Clusters of the STRING functional association network
Organism: Sutcliffiella horikoshii

Mixed, incl. Von Willebrand factor, type A, and Domain of unknown function (DUF4162): FZC76_18950, FZC76_18955, GCA_001636495_02610, GCA_001636495_02611, FZC76_18970, FZC76_18975, GCA_001636495_02614, FZC76_18985, FZC76_18990, FZC76_18995, FZC76_19000
Mixed, incl. Domain of unknown function (DUF4162), and Positive regulation of molecular function: GCA_001636495_02611, FZC76_18970, FZC76_18975, GCA_001636495_02614, FZC76_19000
Mixed, incl. DNA helicase, DnaB-like, N-terminal domain superfamily, and DNA polymerase complex: holB, recR, dnaX, dnaB, dnaB-2, dnaE, holA, recO, dnaG, FZC76_00755, polC
Mixed, incl. Stage II sporulation protein M, and RDD: FZC76_14870, GCA_001636495_01582, GCA_001636495_02810, GCA_001636495_02811, GCA_001636495_02812, FZC76_00255, FZC76_00260, FZC76_00265, FZC76_00270, GCA_001636495_03245
Mixed, incl. Stage II sporulation protein M, and RDD: GCA_001636495_02810, GCA_001636495_02812, FZC76_00260, FZC76_00265, FZC76_00270
DNA polymerase III, clamp loader complex, gamma/delta/delta subunit, C-terminal, and Helix-hairpin-helix motif: recR, dnaX, dnaE, holA, recO
Mostly uncharacterized, incl. YCII-related, and Oxidoreductase FAD-binding domain: FZC76_14380, FZC76_14775, FZC76_14780, GCA_001636495_00097, GCA_001636495_00098, GCA_001636495_00099, GCA_001636495_00100, FZC76_14795, GCA_001636495_00103, FZC76_16255, FZC76_16265, FZC76_16270
Mixed, incl. Oxidoreductase FAD-binding domain, and DinB/YfiT-like putative metalloenzymes: FZC76_14775, FZC76_14780, GCA_001636495_00097, GCA_001636495_00098, GCA_001636495_00099, GCA_001636495_00100
Mixed, incl. Protein of unknown function (DUF3231), and Transcriptional regulator PadR-like family: GCA_001636495_00012, GCA_001636495_00013, FZC76_14370, FZC76_14375, FZC76_19960, GCA_001636495_00955, GCA_001636495_00956, GCA_001636495_00971, GCA_001636495_00972, GCA_001636495_01049, GCA_001636495_01050, GCA_001636495_01051, GCA_001636495_01052, GCA_001636495_02084, GCA_001636495_02123, GCA_001636495_02344, FZC76_20340, GCA_001636495_03238, FZC76_03280, FZC76_03385, FZC76_03415, FZC76_03420, GCA_001636495_03500, FZC76_18585, GCA_001636495_03864, GCA_001636495_04116, FZC76_13275, FZC76_13655, FZC76_13660, FZC76_13750, FZC76_13755, GCA_001636495_04249, GCA_001636495_04250, GCA_001636495_04251, FZC76_14295, FZC76_14300
Mixed, incl. Protein of unknown function (DUF3231), and Transcriptional regulator PadR-like family: FZC76_19960, GCA_001636495_00955, GCA_001636495_00956, GCA_001636495_00971, GCA_001636495_00972, GCA_001636495_02084, GCA_001636495_02123, GCA_001636495_02344, FZC76_20340, GCA_001636495_03238, FZC76_03280, FZC76_03385, FZC76_03415, FZC76_03420, GCA_001636495_03500, FZC76_18585, GCA_001636495_03864, GCA_001636495_04116, FZC76_13275, FZC76_13750, FZC76_13755, GCA_001636495_04249, GCA_001636495_04250, GCA_001636495_04251, FZC76_14295, FZC76_14300
Mixed, incl. Protein of unknown function (DUF3231), and Collagen triple helix repeat (20 copies): FZC76_19960, GCA_001636495_00955, GCA_001636495_00956, GCA_001636495_00971, GCA_001636495_00972, GCA_001636495_02084, GCA_001636495_02123, GCA_001636495_02344, FZC76_20340, GCA_001636495_03238, FZC76_03280, FZC76_03385, FZC76_03415, FZC76_03420, GCA_001636495_03500, FZC76_18585, GCA_001636495_03864, GCA_001636495_04116, FZC76_13275
Protein of unknown function (DUF3231), and Transmembrane: GCA_001636495_00955, GCA_001636495_00956, GCA_001636495_02123, FZC76_20340, GCA_001636495_03238, FZC76_03280, FZC76_03415, FZC76_03420, GCA_001636495_03500, FZC76_18585, GCA_001636495_03864
Mixed, incl. Protein of unknown function (DUF3231): GCA_001636495_00955, GCA_001636495_00956, GCA_001636495_02123, FZC76_20340, FZC76_03280, FZC76_18585
Mixed, incl. Collagen triple helix repeat (20 copies), and LexA-binding, inner membrane-associated putative hydrolase: FZC76_19960, GCA_001636495_02084, GCA_001636495_02344, GCA_001636495_04116, FZC76_13275
Transcriptional regulator PadR-like family, and Cell cycle protein: FZC76_13750, FZC76_13755, GCA_001636495_04249, GCA_001636495_04250, GCA_001636495_04251
Mixed, incl. Transcription regulator PadR, N-terminal, and Toxin metabolic process: GCA_001636495_00012, GCA_001636495_00013, FZC76_14370, FZC76_14375, FZC76_13655, FZC76_13660
Mostly uncharacterized, incl. Glyoxalase/Bleomycin resistance protein/Dihydroxybiphenyl dioxygenase, and Protein of unknown function (DUF1706): GCA_001636495_00104, GCA_001636495_00105, GCA_001636495_00109, FZC76_14830, FZC76_14835, FZC76_14840, FZC76_19855, FZC76_15815, FZC76_15820, FZC76_15825, B4U37_18440, FZC76_09710, GCA_001636495_01617, FZC76_08935, FZC76_10075, FZC76_14140, FZC76_02860, FZC76_02855, GCA_001636495_02114, FZC76_10305, FZC76_10315, FZC76_11120, FZC76_03645, ku, FZC76_03660, FZC76_18440, GCA_001636495_04020, GCA_001636495_04056, FZC76_12915, FZC76_12920, FZC76_12925, GCA_001636495_04102, FZC76_13785, GCA_001636495_04256, GCA_001636495_04257, GCA_001636495_04258, GCA_001636495_04259, FZC76_13790, FZC76_13810, GCA_001636495_04331
Mostly uncharacterized, incl. Protein of unknown function (DUF1706)   , and Glyoxalase/Bleomycin resistance protein/Dihydroxybiphenyl dioxygenase: GCA_001636495_00104, GCA_001636495_00105, GCA_001636495_00109, FZC76_14830, FZC76_14835, FZC76_14840, FZC76_19855, FZC76_15815, FZC76_15820, FZC76_15825, B4U37_18440, FZC76_09710, GCA_001636495_01617, FZC76_08935, FZC76_14140, FZC76_02860, FZC76_02855, GCA_001636495_02114, FZC76_10305, FZC76_10315, FZC76_11120, FZC76_18440, GCA_001636495_04020, GCA_001636495_04102, FZC76_13785, GCA_001636495_04256, GCA_001636495_04257, GCA_001636495_04258, GCA_001636495_04259, FZC76_13790, FZC76_13810, GCA_001636495_04331
Mostly uncharacterized, incl. Protein of unknown function (DUF1706)   , and Glyoxalase/Bleomycin resistance protein/Dihydroxybiphenyl dioxygenase: GCA_001636495_00104, GCA_001636495_00105, GCA_001636495_00109, FZC76_14830, FZC76_14835, FZC76_14840, FZC76_19855, FZC76_09710, GCA_001636495_01617, FZC76_08935, FZC76_14140, FZC76_02860, FZC76_02855, GCA_001636495_02114, FZC76_10305, FZC76_10315, FZC76_11120, GCA_001636495_04020, GCA_001636495_04102, FZC76_13785, GCA_001636495_04256, GCA_001636495_04257, GCA_001636495_04258, GCA_001636495_04259, FZC76_13790, FZC76_13810, GCA_001636495_04331
Mixed, incl. Protein of unknown function (DUF1706)   , and Glyoxalase/Bleomycin resistance protein/Dihydroxybiphenyl dioxygenase: FZC76_14840, FZC76_19855, FZC76_09710, GCA_001636495_01617, FZC76_08935, FZC76_14140, FZC76_02860, FZC76_02855, GCA_001636495_02114, FZC76_10305, FZC76_10315, FZC76_11120, GCA_001636495_04020, GCA_001636495_04102, FZC76_13785, GCA_001636495_04256, GCA_001636495_04257, GCA_001636495_04258, GCA_001636495_04259, FZC76_13790, FZC76_13810, GCA_001636495_04331
Mixed, incl. Protein of unknown function (DUF1706)   , and Armadillo-type fold: FZC76_19855, GCA_001636495_01617, FZC76_14140, FZC76_02860, GCA_001636495_02114, FZC76_10305, FZC76_10315, GCA_001636495_04020, GCA_001636495_04102, FZC76_13790, GCA_001636495_04331
Mixed, incl. Protein of unknown function (DUF1706)   , and MFS/sugar transport protein: FZC76_19855, GCA_001636495_01617, GCA_001636495_04020, GCA_001636495_04102, FZC76_13790, GCA_001636495_04331
Mixed, incl. Glyoxalase/Bleomycin resistance protein/Dihydroxybiphenyl dioxygenase, and VanZ like family: FZC76_09710, FZC76_11120, FZC76_13785, GCA_001636495_04256, GCA_001636495_04257, GCA_001636495_04258, GCA_001636495_04259, FZC76_13810
Mixed, incl. Acetyltransferase (GNAT) domain, and Short-chain dehydrogenase/reductase, conserved site: GCA_001636495_00104, GCA_001636495_00105, GCA_001636495_00109, FZC76_14830, FZC76_14835
Mixed, incl. 5-Nucleotidase/apyrase, and Sulfite exporter TauE/SafE: FZC76_15815, FZC76_15820, FZC76_15825, B4U37_18440, FZC76_18440
Mixed, incl. DinB-like domain, and LysE type translocator: FZC76_10075, GCA_001636495_04056, FZC76_12915, FZC76_12920, FZC76_12925
Mostly uncharacterized, incl. NUDIX domain, and AAA domain: GCA_001636495_00035, GCA_001636495_00036, GCA_001636495_00037, FZC76_14420, GCA_001636495_02127, GCA_001636495_02128, GCA_001636495_02129, FZC76_10265, GCA_001636495_02131, FZC76_11175, GCA_001636495_02133, FZC76_22715, FZC76_20145, GCA_001636495_04014, GCA_001636495_04015, GCA_001636495_04016, FZC76_12675, GCA_001636495_04018, FZC76_12680, GCA_001636495_04236, FZC76_13710
Mixed, incl. NUDIX domain, and AAA domain: FZC76_14420, GCA_001636495_02127, GCA_001636495_02128, GCA_001636495_02129, FZC76_10265, GCA_001636495_02131, FZC76_11175, GCA_001636495_02133, FZC76_22715, FZC76_20145, GCA_001636495_04014, GCA_001636495_04015, GCA_001636495_04016, FZC76_12675, GCA_001636495_04018, FZC76_12680
Mostly uncharacterized, incl. AAA domain, and Methyltransferase domain: FZC76_14420, GCA_001636495_02127, GCA_001636495_02128, GCA_001636495_02129, FZC76_10265, GCA_001636495_02131, FZC76_11175, GCA_001636495_02133, FZC76_22715, FZC76_20145, GCA_001636495_04014
Mixed, incl. Methyltransferase domain, and DUF218 domain: GCA_001636495_02129, FZC76_10265, GCA_001636495_02131, FZC76_11175, FZC76_22715
NUDIX domain, and Cellular iron ion homeostasis: GCA_001636495_04015, GCA_001636495_04016, FZC76_12675, GCA_001636495_04018, FZC76_12680
Mixed, incl. Periplasmic space: GCA_001636495_00035, GCA_001636495_00036, GCA_001636495_00037, GCA_001636495_04236, FZC76_13710
Mixed, incl. N-acyltransferase activity, and NUDIX hydrolase domain: FZC76_14610, FZC76_14615, FZC76_14620, GCA_001636495_00074, FZC76_14640, FZC76_14965, FZC76_14970, FZC76_14975, GCA_001636495_00145, GCA_001636495_00147, GCA_001636495_00148, GCA_001636495_00149, egtD, FZC76_14995, FZC76_15000, GCA_001636495_00154, GCA_001636495_00155, FZC76_15005, FZC76_15010, GCA_001636495_00158, FZC76_06060, FZC76_15810, GCA_001636495_01252, FZC76_09260, GCA_001636495_02047, FZC76_10025, FZC76_10030, FZC76_10035, GCA_001636495_02051, GCA_001636495_02052, FZC76_10345, GCA_001636495_02095, GCA_001636495_02278, GCA_001636495_02279, FZC76_10790, GCA_001636495_02281, FZC76_10805, GCA_001636495_02863, GCA_001636495_02864, GCA_001636495_02865, GCA_001636495_02866, FZC76_00560, FZC76_00565, GCA_001636495_03381, FZC76_12690, FZC76_12695, FZC76_12700, FZC76_12705, FZC76_12710, FZC76_12720, GCA_001636495_04031, FZC76_12725, FZC76_12730, GCA_001636495_04238, FZC76_13800
Mixed, incl. N-acyltransferase activity, and SnoaL-like domain: FZC76_14610, FZC76_14615, FZC76_14620, GCA_001636495_00074, FZC76_14640, FZC76_14965, FZC76_14970, FZC76_14975, GCA_001636495_00145, GCA_001636495_00147, GCA_001636495_00148, GCA_001636495_00149, egtD, FZC76_14995, FZC76_15000, GCA_001636495_00154, GCA_001636495_00155, FZC76_15005, FZC76_15010, GCA_001636495_00158, FZC76_06060, FZC76_15810, GCA_001636495_01252, FZC76_09260, GCA_001636495_02047, FZC76_10025, FZC76_10030, FZC76_10035, GCA_001636495_02051, GCA_001636495_02052, FZC76_10345, GCA_001636495_02095, GCA_001636495_02863, GCA_001636495_02864, GCA_001636495_02865, GCA_001636495_02866, FZC76_00560, FZC76_00565, GCA_001636495_03381, FZC76_12690, FZC76_12695, FZC76_12700, FZC76_12705, FZC76_12710, FZC76_12720, GCA_001636495_04031, FZC76_12725, FZC76_12730, GCA_001636495_04238, FZC76_13800
Mostly uncharacterized, incl. Acetyltransferase (GNAT) domain, and Alpha/beta hydrolase family: FZC76_14610, FZC76_14615, FZC76_14620, GCA_001636495_00074, FZC76_14640, FZC76_14965, FZC76_14970, FZC76_14975, GCA_001636495_00145, GCA_001636495_00147, GCA_001636495_00148, GCA_001636495_00149, FZC76_15810, GCA_001636495_01252, FZC76_09260, GCA_001636495_02047, FZC76_10025, FZC76_10030, FZC76_10035, GCA_001636495_02051, GCA_001636495_02052, FZC76_10345, GCA_001636495_02095, GCA_001636495_02863, GCA_001636495_02864, GCA_001636495_02865, GCA_001636495_02866, FZC76_00560, FZC76_00565, GCA_001636495_03381, FZC76_12690, FZC76_12695, FZC76_12700, FZC76_12705, FZC76_12710, FZC76_12720, GCA_001636495_04031, FZC76_12725, FZC76_12730, GCA_001636495_04238, FZC76_13800
Mostly uncharacterized, incl. Alpha/beta hydrolase family, and Aminoglycoside phosphotransferase: FZC76_14965, FZC76_14970, FZC76_14975, GCA_001636495_00145, GCA_001636495_00147, FZC76_09260, GCA_001636495_02047, FZC76_10025, FZC76_10030, FZC76_10035, GCA_001636495_02051, GCA_001636495_02052, GCA_001636495_02863, GCA_001636495_02864, GCA_001636495_02865, GCA_001636495_02866, FZC76_00560, FZC76_00565, GCA_001636495_03381, FZC76_12690, FZC76_12695, FZC76_12700, FZC76_12705, FZC76_12710, FZC76_12720, GCA_001636495_04031, FZC76_12725, FZC76_12730, GCA_001636495_04238, FZC76_13800
Mostly uncharacterized, incl. Alpha/beta hydrolase family, and Aminoglycoside phosphotransferase: FZC76_14965, FZC76_14970, FZC76_14975, GCA_001636495_00145, GCA_001636495_00147, FZC76_09260, GCA_001636495_02863, GCA_001636495_02864, GCA_001636495_02865, GCA_001636495_02866, FZC76_00560, FZC76_00565, GCA_001636495_03381, FZC76_12690, FZC76_12695, FZC76_12700, FZC76_12705, FZC76_12710, FZC76_12720, GCA_001636495_04031, FZC76_12725, FZC76_12730, GCA_001636495_04238, FZC76_13800
Mixed, incl. Acetyltransferase (GNAT) domain, and SnoaL-like domain: FZC76_14965, FZC76_14970, FZC76_14975, GCA_001636495_00145, GCA_001636495_00147, FZC76_09260, GCA_001636495_02863, GCA_001636495_02864, GCA_001636495_02865, GCA_001636495_02866, FZC76_00560, FZC76_00565, GCA_001636495_04238, FZC76_13800
Mixed, incl. WD40-like beta propeller, and L-serine biosynthetic process: GCA_001636495_02863, GCA_001636495_02864, GCA_001636495_02865, GCA_001636495_02866, FZC76_00560
Mixed, incl. SnoaL-like domain, and Acetyltransferase (GNAT) domain: FZC76_14965, FZC76_14970, FZC76_14975, GCA_001636495_00145, GCA_001636495_00147
